Organism: Janthinobacterium violaceinigrum. Proteins placed by automatic annotation (unreviewed entries).

Member: lipid IVA 3-deoxy-D-manno-octulosonic acid transferase (EC 2.4.99.12). Genes: GCN75_17875 (A0A6I1HXV4)
  lipid IVA (E. coli) + CMP-3-deoxy-beta-D-manno-octulosonate = alpha-Kdo-(2->6)-lipid IVA (E. coli) + CMP + H(+) [RHEA:28066]

Pathway: LPS core biosynthesis (bacterial outer membrane biogenesis) in Janthinobacterium violaceinigrum.
